RNA processing > pre-mRNA splicing > U6-associated LSm accessory ribonucleoprotein complex > component LSm4
Medicago truncatula, MapMan bin assignment (PLAZA 5.0)

Identifier: 16.2.3.4
Parent bin: RNA processing > pre-mRNA splicing > U6-associated LSm accessory ribonucleoprotein complex

Genes assigned to this bin (5):
- Medtr1g088710
- Medtr7g108700
- Medtr8g058420
- Medtr8g058537
- Medtr8g091620
